# Phenylalanine metabolism - Thalassovivens spotae
KEGG pathway tspo00360
Organism: Thalassovivens spotae (Prokaryotes > Bacteria > Alphaproteobacteria > Thalassovivens)
The steps and any description are KEGG's general ones. This genome's genes are matched to them by orthology.
Only part of this genome's gene assignments is listed here.
Class: Metabolism > Amino acid metabolism

## Reactions
(3S)-3-Hydroxyadipyl-CoA => 3-Oxoadipyl-CoA. (3S)-3-Hydroxyadipyl-CoA + NAD+ <=> 3-Oxoadipyl-CoA + NADH + H+ (R06941, EC 1.1.1.157). Catalysed by 3-hydroxybutyryl-CoA dehydrogenase: UM181_02205.
